# Cellular respiration > oxidative phosphorylation > ATP synthase complex > assembly > chaperone (ATP11)

Organism: Sorghum bicolor
Source: MapMan bin assignment (PLAZA 5.0)

Genes assigned to this bin (1):
- LOC8080379 (uncharacterized LOC8080379)

Identifier: 2.4.6.3.2
Parent bin: Cellular respiration > oxidative phosphorylation > ATP synthase complex > assembly
